A KEGG organism pathway
Organism: Bordetella holmesii ATCC 51541 (Prokaryotes > Bacteria > Betaproteobacteria > Bordetella)
Derived from the reference map by orthology, which does not show that the pathway is active here.

Reaction sequence 1 (genes listed for only part of it)
1) D-Glyceraldehyde 3-phosphate + Pyruvate <=> 1-Deoxy-D-xylulose 5-phosphate. Pyruvate + D-Glyceraldehyde 3-phosphate <=> 1-Deoxy-D-xylulose 5-phosphate + CO2 (R05636, EC 2.2.1.7). Catalysed by 1-deoxy-D-xylulose-5-phosphate synthase: D560_2592.
2) 1-Deoxy-D-xylulose 5-phosphate => 2-C-Methyl-D-erythritol 4-phosphate. 2-C-Methyl-D-erythritol 4-phosphate + NADP+ <=> 1-Deoxy-D-xylulose 5-phosphate + NADPH + H+ (R05688, EC 1.1.1.267). Catalysed by 1-deoxy-D-xylulose-5-phosphate reductoisomerase: dxr (D560_3496).
3) 2-C-Methyl-D-erythritol 4-phosphate => 4-(Cytidine 5'-diphospho)-2-C-methyl-D-erythritol. 2-C-Methyl-D-erythritol 4-phosphate + CTP <=> 4-(Cytidine 5'-diphospho)-2-C-methyl-D-erythritol + Diphosphate (R05633, EC 2.7.7.60). Catalysed by 2-C-methyl-D-erythritol 4-phosphate cytidylyltransferase: D560_2236.
4) 4-(Cytidine 5'-diphospho)-2-C-methyl-D-erythritol => 2-Phospho-4-(cytidine 5'-diphospho)-2-C-methyl-D-erythritol. 4-(Cytidine 5'-diphospho)-2-C-methyl-D-erythritol + ATP <=> 2-Phospho-4-(cytidine 5'-diphospho)-2-C-methyl-D-erythritol + ADP (R05634, EC 2.7.1.148). Catalysed by 4-diphosphocytidyl-2-C-methyl-D-erythritol kinase: ispE (D560_0445).
5) 2-Phospho-4-(cytidine 5'-diphospho)-2-C-methyl-D-erythritol => 2-C-Methyl-D-erythritol 2,4-cyclodiphosphate. 2-Phospho-4-(cytidine 5'-diphospho)-2-C-methyl-D-erythritol <=> 2-C-Methyl-D-erythritol 2,4-cyclodiphosphate + CMP (R05637, EC 4.6.1.12). Catalysed by 2-C-methyl-D-erythritol 2,4-cyclodiphosphate synthase: ispF (D560_2237).
6) 2-C-Methyl-D-erythritol 2,4-cyclodiphosphate => 1-Hydroxy-2-methyl-2-butenyl 4-diphosphate. 2-C-Methyl-D-erythritol 2,4-cyclodiphosphate + 2 Reduced ferredoxin <=> 1-Hydroxy-2-methyl-2-butenyl 4-diphosphate + H2O + 2 Oxidized ferredoxin (R08689, EC 1.17.7.1). Catalysed by (E)-4-hydroxy-3-methylbut-2-enyl-diphosphate synthase: ispG (D560_0695). Alternatively: 1-Hydroxy-2-methyl-2-butenyl 4-diphosphate + H2O + Oxidized flavodoxin <=> 2-C-Methyl-D-erythritol 2,4-cyclodiphosphate + Reduced flavodoxin (R10859, EC 1.17.7.3). Catalysed by (E)-4-hydroxy-3-methylbut-2-enyl-diphosphate synthase: ispG.
7) 1-Hydroxy-2-methyl-2-butenyl 4-diphosphate => Isopentenyl diphosphate. 1-Hydroxy-2-methyl-2-butenyl 4-diphosphate + 2 Reduced ferredoxin + 2 H+ <=> Isopentenyl diphosphate + 2 Oxidized ferredoxin + H2O (R05884, EC 1.17.7.4). Catalysed by 4-hydroxy-3-methylbut-2-en-1-yl diphosphate reductase: ispH (D560_2924).
8) Isopentenyl diphosphate <=> Dimethylallyl diphosphate. Reaction R01123. No gene is listed for this step.

Reaction sequence 2 (genes listed for only part of it)
1) Dimethylallyl diphosphate + Isopentenyl diphosphate => Geranyl diphosphate. Dimethylallyl diphosphate + Isopentenyl diphosphate <=> Diphosphate + Geranyl diphosphate (R01658, EC 2.5.1.1). Catalysed by farnesyl diphosphate synthase: D560_2591.
2) Geranyl diphosphate + Isopentenyl diphosphate => trans,trans-Farnesyl diphosphate. Geranyl diphosphate + Isopentenyl diphosphate <=> Diphosphate + trans,trans-Farnesyl diphosphate (R02003, EC 2.5.1.10). Catalysed by farnesyl diphosphate synthase: D560_2591.
3) trans,trans-Farnesyl diphosphate + Isopentenyl diphosphate => Geranylgeranyl diphosphate. Reaction R02061. No gene is listed for this step.

Further reactions
* Acetyl-CoA <=> Acetoacetyl-CoA. 2 Acetyl-CoA <=> CoA + Acetoacetyl-CoA (R00238, EC 2.3.1.9). Catalysed by acetyl-CoA C-acetyltransferase: D560_1501, D560_2811, D560_0758.
* trans-Anhydromevalonate 5-phosphate => Isopentenyl phosphate. trans-Anhydromevalonate 5-phosphate <=> Isopentenyl phosphate + CO2 (R12895, EC 4.1.1.126). Catalysed by flavin prenyltransferase: D560_1102.
* 1-Hydroxy-2-methyl-2-butenyl 4-diphosphate => Dimethylallyl diphosphate. Dimethylallyl diphosphate + 2 Oxidized ferredoxin + H2O <=> 1-Hydroxy-2-methyl-2-butenyl 4-diphosphate + 2 Reduced ferredoxin + 2 H+ (R08210, EC 1.17.7.4). Catalysed by 4-hydroxy-3-methylbut-2-en-1-yl diphosphate reductase: ispH.
* trans,trans-Farnesyl diphosphate => di-trans,poly-cis-Undecaprenyl diphosphate. trans,trans-Farnesyl diphosphate + 8 Isopentenyl diphosphate <=> di-trans,poly-cis-Undecaprenyl diphosphate + 8 Diphosphate (R06447, EC 2.5.1.31). Catalysed by undecaprenyl diphosphate synthase: uppS (D560_3498).
* trans,trans-Farnesyl diphosphate => all-trans-Octaprenyl diphosphate. trans,trans-Farnesyl diphosphate + 5 Isopentenyl diphosphate <=> all-trans-Octaprenyl diphosphate + 5 Diphosphate (R09248, EC 2.5.1.90). Catalysed by octaprenyl-diphosphate synthase: D560_1129.
* S-Farnesyl protein => Protein C-terminal S-farnesyl-L-cysteine. S-Farnesyl protein + H2O <=> Protein C-terminal S-farnesyl-L-cysteine + Peptide (R09845, EC 3.4.24.84). Catalysed by STE24 endopeptidase: D560_2520.

Compounds on the reference map, across all species
Pyruvate; Acetyl-CoA; D-Glyceraldehyde 3-phosphate; Isopentenyl diphosphate; Dimethylallyl diphosphate; Acetoacetyl-CoA; Geranyl diphosphate; Geranylgeranyl diphosphate; (S)-3-Hydroxy-3-methylglutaryl-CoA; (R)-Mevalonate; trans,trans-Farnesyl diphosphate; (R)-5-Phosphomevalonate; (2E,6E)-Farnesol; (R)-5-Diphosphomevalonate; all-trans-Hexaprenyl diphosphate; cis-1,4-Polyisoprene; 2-trans,6-trans-Farnesal; all-trans-Nonaprenyl diphosphate; all-trans-Octaprenyl diphosphate; all-trans-Heptaprenyl diphosphate; Protein C-terminal S-farnesyl-L-cysteine; di-trans,poly-cis-Undecaprenyl diphosphate; Protein C-terminal S-farnesyl-L-cysteine methyl ester; Phytyl diphosphate; ditrans,polycis-Polyprenyl diphosphate; Polyprenol; 2-C-Methyl-D-erythritol 4-phosphate; 4-(Cytidine 5'-diphospho)-2-C-methyl-D-erythritol; 2-Phospho-4-(cytidine 5'-diphospho)-2-C-methyl-D-erythritol; 1-Deoxy-D-xylulose 5-phosphate; 2-C-Methyl-D-erythritol 2,4-cyclodiphosphate; 1-Hydroxy-2-methyl-2-butenyl 4-diphosphate; Isoprene; 2-cis,6-trans-Farnesyl diphosphate; all-trans-Decaprenyl diphosphate; trans,octacis-Decaprenyl diphosphate; Farnesylcysteine; 2-cis,6-cis-Farnesyl diphosphate; tritrans,heptacis-Undecaprenyl diphosphate; trans,polycis-Polyprenyl diphosphate; S-Farnesyl protein; trans,trans-Farnesyl phosphate; Isopentenyl phosphate; (R)-Mevalonate 3-phosphate; (R)-Mevalonate 3,5-bisphosphate; trans-Anhydromevalonate 5-phosphate

The pathway described above: Terpenoid backbone biosynthesis - Bordetella holmesii ATCC 51541
KEGG pathway bho00900
Class: Metabolism > Metabolism of terpenoids and polyketides

Terpenoids, also known as isoprenoids, are a large class of natural products consisting of isoprene (C5) units. There are two biosynthetic pathways, the mevalonate pathway and the non-mevalonate pathway or the MEP/DOXP pathway, for the terpenoid building blocks: isopentenyl diphosphate (IPP) and dimethylallyl diphosphate (DMAPP). The action of prenyltransferases then generates higher-order building blocks: geranyl diphosphate (GPP), farsenyl diphosphate (FPP), and geranylgeranyl diphosphate (GGPP), which are the precursors of monoterpenoids (C10), sesquiterpenoids (C15), and diterpenoids (C20), respectively. Condensation of these building blocks gives rise to the precursors of sterols (C30) and carotenoids (C40). The MEP/DOXP pathway is absent in higher animals and fungi, but in green plants the MEP/DOXP and mevalonate pathways co-exist in separate cellular compartments. The MEP/DOXP pathway, operating in the plastids, is responsible for the formation of essential oil monoterpenes and linalyl acetate, some sesquiterpenes, diterpenes, and carotenoids and phytol. The mevalonate pathway, operating in the cytosol, gives rise to triterpenes, sterols, and most sesquiterpenes.

Related pathways
* Glycolysis / Gluconeogenesis; Ubiquinone and other terpenoid-quinone biosynthesis; Cysteine and methionine metabolism; Carotenoid biosynthesis
